# Teichoic acid biosynthesis - Haloprofundus sp. MHR1
KEGG pathway halm00552
Organism: Haloprofundus sp. MHR1 (Prokaryotes > Archaea > Methanobacteriota > Haloprofundus)
Projected from a reference pathway through KEGG orthologs, so not all of it need apply to this organism.
Class: Metabolism > Glycan biosynthesis and metabolism

Teichoic acids (TAs) are a class of cell surface glycopolymers found in the cell wall of Gram-positive bacteria. They are anionic polymers consisting of glycerol phosphate (GroP) or ribitol phosphate (RboP) repeat units linked by phosphodiester bonds. There are two types of teichoic acids: wall teichoic acid (WTA), which is attached to peptidoglycan by a disaccharide linkage unit, and lipoteichoic acid (LTA), which is attached to the plasma membrane by the Glc-DAG anchor. The repat units of both WTA and LTA may further be modified by glycosyl residues and/or D-alanine esters, generating structural variations.

Reactions
* di-trans,poly-cis-Undecaprenyl diphosphate => di-trans,poly-cis-Undecaprenyl phosphate. di-trans,poly-cis-Undecaprenyl diphosphate + H2O <=> di-trans,poly-cis-Undecaprenyl phosphate + Orthophosphate (R05627, EC 3.6.1.27). Catalysed by undecaprenyl-diphosphatase: FCF25_01325.
